# Cell wall organisation > cell wall proteins > hydroxyproline-rich glycoprotein activities > arabinogalactan-protein activities > arabinogalactan protein glycosylation > hydroxyproline O-galactosyltransferase (GALT)

Organism: Malus domestica
Source: MapMan bin assignment (PLAZA 5.0)

Genes assigned to this bin (7):
- MD05G1278600
- MD06G1184800
- MD10G1257700
- MD13G1082500
- MD13G1147200
- MD14G1190700
- MD16G1081600

Identifier: 21.4.1.1.5.1
Parent bin: Cell wall organisation > cell wall proteins > hydroxyproline-rich glycoprotein activities > arabinogalactan-protein activities > arabinogalactan protein glycosylation
